N-Acetylneuraminate, N-Acetylmannosamine, and N-Acetylglucosamine Degradation (SMP0645539)

Organism: Bacteroides graminisolvens DSM 19988 = JCM 15093
Category: Metabolite Pathway / Metabolic
Propagated by homology from SMP0002044

Description:
The degradation of N-acetylneuraminate begins with its incorporation into the cytosol through a hydrogen symporter. Once inside the cytosol it is degraded by a N-acetylneuraminate lyase resulting in a release of a pyruvic acid and N-acetymannosamine. The latter compound is phosphorylated by an ATP driven N-Acetylmannosamine kinase resulting in the release of an ADP, a hydrogen ion and a N-Acetyl-D-mannosamine 6-phosphate. This phosphorylated compound is then metabolized by a putative N-acetylmannosamine-6-phosphate 2-epimerase resulting in the release of a N-Acetyl-D-glucosamine 6-phosphate. This compound is then deacetylated through a N-acetylglucosamine-6-phosphate deacetylase resulting in the release of an Acetic acid and a glucosamine 6-phosphate This compound can then be deaminated through a glucosamine-6-phosphate deaminase resulting in the release of an ammonium and a beta-D-fructofuranose 6-phosphate which can then be incorporated into the glycolysis pathway.

Reactions among these elements:
1. Glucosamine 6-phosphate => D-glucosamine 6-phosphate
2. D-glucosamine 6-phosphate + Water => Ammonium + β-D-fructofuranose 6-phosphate; enzyme: glucosamine-6-phosphate deaminase
3. Glucosamine 6-phosphate + Water => Ammonium + β-D-fructofuranose 6-phosphate; enzyme: glucosamine-6-phosphate deaminase

Proteins:
4-hydroxy-tetrahydrodipicolinate synthase; Glucokinase; Membrane protein; Glucosamine-6-phosphate deaminase; Pyruvate dehydrogenase

Genes in the diagram:
JCM15093_3174, dapA, JCM15093_2857, JCM15093_2660, nagB

Compounds and other labels in the diagram:
Acetic acid; Adenosine diphosphate; Adenosine triphosphate; Ammonium; D-glucosamine 6-phosphate; Glucosamine 6-phosphate; Hydrogen Ion; N-Acetyl-D-Glucosamine 6-Phosphate; N-Acetyl-D-mannosamine 6-phosphate; N-Acetylmannosamine; N-Acetylneuraminic acid; Protein; Pyruvic acid; Water; β-D-fructofuranose 6-phosphate